EMBL GEMs Rhizobium oryzae B4P: 4 hydroxyphenylacetate catabolism
Organism: Rhizobium oryzae B4P
7 reactions and 6 genes.
The model file names no subsystems; reactions are grouped by the subsystem or pathway that their identifiers have in BiGG, VMH, KEGG or MetaCyc, so a group may be only a fragment of its pathway.

- FADH2 + O2 + 4-Hydroxyphenylacetate => FAD + H2O + 3-4-Dihydroxyphenylacetate in the cytosol. 4 hydroxyphenylacetate 3 monooxygenase FADH2 (EC 1.14.14.9), encoded by WP_085421133.1.
- O2 + 3-4-Dihydroxyphenylacetate => H+ + 2-Hydroxy-5-carboxymethylmuconate-Semialdehyde in the cytosol. 3 4 dihydroxyphenylacetate 2 3 dioxygenase (EC 1.13.11.15), no gene assigned.
- 5-Carboxymethyl-2-hydroxymuconate => 5-Carboxy-2-oxohept-3-enedioate in the cytosol. 5 carboxymethyl 2 hydroxymuconate delta isomerase (EC 5.3.3.10), no gene assigned.
- H+ + 5-Carboxy-2-oxohept-3-enedioate => CO2 + 2-Hydroxyhepta-2-4-dienedioate in the cytosol. 5 carboxy 2 oxohept 3 enedioate decarboxylation, encoded by WP_085421283.1 or WP_085421615.1.
- H2O + 2-Hydroxyhepta-2-4-dienedioate => 4-Hydroxy-2-ketopimelate in the cytosol. 2hh24dd hydratase, no gene assigned.
- 4-Hydroxy-2-ketopimelate => Pyruvate + Succinic semialdehyde in the cytosol. 4h2kpi Lyase (EC 4.1.2.52), encoded by WP_085422824.1.
- H+ + NADH + O2 + 4-Hydroxyphenylacetate => H2O + NAD+ + 3-4-Dihydroxyphenylacetate in the cytosol. 4 hydroxyphenylacetate 3 monooxygenase nadh (EC 1.14.14.9), encoded by WP_085421131.1 or WP_085421133.1 or WP_085425098.1.

Genes: WP_085422824.1, WP_085421133.1, WP_085421131.1, WP_085425098.1, WP_085421283.1, WP_085421615.1